S-adenosyl-L-methionine biosynthesis in Enterococcus asini ATCC 700915

Class: Amino-acid biosynthesis. Proteins placed by automatic annotation (unreviewed entries).

Sub-pathway: S-adenosyl-L-methionine from L-methionine
Step 1 of 1: methionine adenosyltransferase (EC 2.5.1.6). Genes: metK (UAS_00053, R2Q4U3)
  L-methionine + ATP + H2O = S-adenosyl-L-methionine + phosphate + diphosphate [RHEA:21080]
